Vesicle trafficking > post-Golgi trafficking > target membrane fusion > membrane fusion complexes > Qa-type SNARE components > SYP1-group component
Panicum hallii, MapMan bin assignment (PLAZA 5.0)

Identifier: 22.3.5.1.1.1
Parent bin: Vesicle trafficking > post-Golgi trafficking > target membrane fusion > membrane fusion complexes > Qa-type SNARE components

Genes assigned to this bin (9):
Pahal.1G083900, Pahal.2G034800, Pahal.2G393700, Pahal.3G054000, Pahal.3G450000, Pahal.4G097400, Pahal.7G268100, Pahal.9G059700, Pahal.9G097100
